A KEGG organism pathway
Organism: Aquicella lusitana (Prokaryotes > Bacteria > other Gammaproteobacteria > Aquicella)
Projected from a reference pathway through KEGG orthologs, so not all of it need apply to this organism.

Reactions:
Shikimate => Shikimate 3-phosphate. ATP + Shikimate <=> ADP + Shikimate 3-phosphate (R02412, EC 2.7.1.71). Catalysed by shikimate kinase: aroK_1 (AQULUS_16410), aroK_2 (AQULUS_17410).
Shikimate 3-phosphate <=> 5-O-(1-Carboxyvinyl)-3-phosphoshikimate. Phosphoenolpyruvate + Shikimate 3-phosphate <=> Orthophosphate + 5-O-(1-Carboxyvinyl)-3-phosphoshikimate (R03460, EC 2.5.1.19). Catalysed by 3-phosphoshikimate 1-carboxyvinyltransferase: aroA (AQULUS_18660).
Phenylpyruvate <=> L-Phenylalanine. L-Phenylalanine + 2-Oxoglutarate <=> Phenylpyruvate + L-Glutamate (R00694, EC 2.6.1.1, 2.6.1.9). Catalysed by aspartate aminotransferase: AQULUS_09940; histidinol-phosphate aminotransferase: hisC2 (AQULUS_22240).
3-(4-Hydroxyphenyl)pyruvate <=> L-Tyrosine. L-Tyrosine + 2-Oxoglutarate <=> 3-(4-Hydroxyphenyl)pyruvate + L-Glutamate (R00734, EC 2.6.1.1, 2.6.1.9). Catalysed by aspartate aminotransferase: AQULUS_09940; histidinol-phosphate aminotransferase: hisC2.
L-Phenylalanine => L-Tyrosine. Tetrahydrobiopterin + L-Phenylalanine + Oxygen <=> Dihydrobiopterin + L-Tyrosine + H2O (R01795, EC 1.14.16.1). Catalysed by phenylalanine-4-hydroxylase: phhA (AQULUS_22260).

The pathway described above: Phenylalanine, tyrosine and tryptophan biosynthesis - Aquicella lusitana
KEGG pathway alg00400
Class: Metabolism > Amino acid metabolism
